Pcoprophilum (Penicillium-GEMs): superpathway of methylglyoxal degradation
Organism: Penicillium coprophilum
3 reactions and 4 genes.
The model file names no subsystems; reactions are grouped by the subsystem or pathway that their identifiers have in BiGG, VMH, KEGG or MetaCyc, so a group may be only a fragment of its pathway.

reaction | equation | compartment | EC | gene rule | PMID
1.1.1.283-RXN: no name METHYLGLYREDUCT-ENZRXN | methylglyoxal + NADPH + H+ -> (S)-lactaldehyde + NADP+ | CCO-CYTOSOL | - | PENSP1T00000001809 or PENSP1T00000006626 | -
GLYOXII-RXN: no name ENZRXN0-7926 | H2O + (R)-S-lactoylglutathione -> H+ + glutathione + (R)-lactate | CCO-CYTOSOL | - | PENSP1T00000008184 | -
GLYOXI-RXN: no name ENZRXN-13738 | glutathione + methylglyoxal -> (R)-S-lactoylglutathione | CCO-CYTOSOL | - | PENSP1T00000006093 | -